D-Amino acid metabolism - Candidatus Nitrosotenuis sp. DW1
KEGG pathway niu00470
Organism: Candidatus Nitrosotenuis sp. DW1 (Prokaryotes > Archaea > Nitrososphaerota > Nitrosotenuis)
Projected from a reference pathway through KEGG orthologs, so not all of it need apply to this organism.
Class: Metabolism > Metabolism of other amino acids

Reactions:
* D-Glutamine => D-Glutamate. D-Glutamine + H2O <=> D-Glutamate + Ammonia (R01579, EC 3.5.1.2). Catalysed by phosphoribosylformylglycinamidine synthase subunit PurQ / glutaminase: DSQ19_04560.
* meso-2,6-Diaminoheptanedioate => L-Lysine. meso-2,6-Diaminoheptanedioate <=> L-Lysine + CO2 (R00451, EC 4.1.1.20). Catalysed by diaminopimelate decarboxylase: DSQ19_01240.
